NAD(+) biosynthesis in Pipra filicauda

Class: Cofactor biosynthesis. Proteins placed by automatic annotation (unreviewed entries).

Sub-pathway: nicotinamide D-ribonucleotide from 5-phospho-alpha-D-ribose 1-diphosphate and nicotinamide
Step 1 of 1: nicotinamide phosphoribosyltransferase (EC 2.4.2.12). Genes: NAMPT (A0A6J2J5P7)
  beta-nicotinamide D-ribonucleotide + diphosphate = 5-phospho-alpha-D-ribose 1-diphosphate + nicotinamide + H(+) [RHEA:16149]

Sub-pathway: quinolinate from L-kynurenine
Step 1 of 3: kynurenine 3-monooxygenase (EC 1.14.13.9). Genes: KMO (A0A6J2J8I0)
  L-kynurenine + NADPH + O2 + H(+) = 3-hydroxy-L-kynurenine + NADP(+) + H2O [RHEA:20545]
Step 2 of 3: kynureninase (EC 3.7.1.3). Genes: KYNU (A0A6J2IYA5)
  3-hydroxy-L-kynurenine + H2O = 3-hydroxyanthranilate + L-alanine + H(+) [RHEA:25143]
  L-kynurenine + H2O = anthranilate + L-alanine + H(+) [RHEA:16813]
Step 3 of 3: 3-hydroxyanthranilate 3,4-dioxygenase (EC 1.13.11.6). Genes: HAAO (A0A6J2J1G6)
  3-hydroxyanthranilate + O2 = (2Z,4Z)-2-amino-3-carboxymuconate 6-semialdehyde [RHEA:17953]

Sub-pathway: nicotinate D-ribonucleotide from quinolinate
Step 1 of 1: nicotinate-nucleotide diphosphorylase (carboxylating) (EC 2.4.2.19). Genes: QPRT (A0A6J2I521)
  nicotinate beta-D-ribonucleotide + CO2 + diphosphate = quinolinate + 5-phospho-alpha-D-ribose 1-diphosphate + 2 H(+) [RHEA:12733]

Sub-pathway: deamido-NAD(+) from nicotinate D-ribonucleotide
Step 1 of 1: nicotinate-nucleotide adenylyltransferase (EC 2.7.7.18); nicotinamide-nucleotide adenylyltransferase (EC 2.7.7.1). Genes: NMNAT2 (A0A6J2GVI5), NMNAT3 (A0A6J2HD51), NMNAT1 (A0A6J2HFP8)
  nicotinate beta-D-ribonucleotide + ATP + H(+) = deamido-NAD(+) + diphosphate [RHEA:22860]
  beta-nicotinamide D-ribonucleotide + ATP + H(+) = diphosphate + NAD(+) [RHEA:21360]

Sub-pathway: NAD(+) from deamido-NAD(+) (L-Gln route)
Step 1 of 1: NAD(+) synthase (glutamine-hydrolyzing) (EC 6.3.5.1). Genes: NADSYN1 (A0A6J2HMC6)
  deamido-NAD(+) + L-glutamine + ATP + H2O = L-glutamate + AMP + diphosphate + NAD(+) + H(+) [RHEA:24384]
